A KEGG organism pathway
Organism: Acetobacter orientalis (Prokaryotes > Bacteria > Alphaproteobacteria > Acetobacter)
The steps and any description are KEGG's general ones. This genome's genes are matched to them by orthology.

Reaction sequence 1 (genes listed for only part of it):
1) D-Glyceraldehyde 3-phosphate + Pyruvate <=> 1-Deoxy-D-xylulose 5-phosphate. Pyruvate + D-Glyceraldehyde 3-phosphate <=> 1-Deoxy-D-xylulose 5-phosphate + CO2 (R05636, EC 2.2.1.7). Catalysed by 1-deoxy-D-xylulose-5-phosphate synthase: AcetOri_orf00711, AcetOri_orf02068.
2) 1-Deoxy-D-xylulose 5-phosphate => 2-C-Methyl-D-erythritol 4-phosphate. 2-C-Methyl-D-erythritol 4-phosphate + NADP+ <=> 1-Deoxy-D-xylulose 5-phosphate + NADPH + H+ (R05688, EC 1.1.1.267). Catalysed by 1-deoxy-D-xylulose-5-phosphate reductoisomerase: AcetOri_orf01733.
3) 2-C-Methyl-D-erythritol 4-phosphate => 4-(Cytidine 5'-diphospho)-2-C-methyl-D-erythritol. 2-C-Methyl-D-erythritol 4-phosphate + CTP <=> 4-(Cytidine 5'-diphospho)-2-C-methyl-D-erythritol + Diphosphate (R05633, EC 2.7.7.60). Catalysed by 2-C-methyl-D-erythritol 4-phosphate cytidylyltransferase / 2-C-methyl-D-erythritol 2,4-cyclodiphosphate synthase: AcetOri_orf01249.
4) 4-(Cytidine 5'-diphospho)-2-C-methyl-D-erythritol => 2-Phospho-4-(cytidine 5'-diphospho)-2-C-methyl-D-erythritol. 4-(Cytidine 5'-diphospho)-2-C-methyl-D-erythritol + ATP <=> 2-Phospho-4-(cytidine 5'-diphospho)-2-C-methyl-D-erythritol + ADP (R05634, EC 2.7.1.148). Catalysed by 4-diphosphocytidyl-2-C-methyl-D-erythritol kinase: AcetOri_orf02042.
5) 2-Phospho-4-(cytidine 5'-diphospho)-2-C-methyl-D-erythritol => 2-C-Methyl-D-erythritol 2,4-cyclodiphosphate. 2-Phospho-4-(cytidine 5'-diphospho)-2-C-methyl-D-erythritol <=> 2-C-Methyl-D-erythritol 2,4-cyclodiphosphate + CMP (R05637, EC 4.6.1.12). Catalysed by 2-C-methyl-D-erythritol 4-phosphate cytidylyltransferase / 2-C-methyl-D-erythritol 2,4-cyclodiphosphate synthase: AcetOri_orf01249.
6) 2-C-Methyl-D-erythritol 2,4-cyclodiphosphate => 1-Hydroxy-2-methyl-2-butenyl 4-diphosphate. 2-C-Methyl-D-erythritol 2,4-cyclodiphosphate + 2 Reduced ferredoxin <=> 1-Hydroxy-2-methyl-2-butenyl 4-diphosphate + H2O + 2 Oxidized ferredoxin (R08689, EC 1.17.7.1). Catalysed by (E)-4-hydroxy-3-methylbut-2-enyl-diphosphate synthase: AcetOri_orf00307. Alternatively: 1-Hydroxy-2-methyl-2-butenyl 4-diphosphate + H2O + Oxidized flavodoxin <=> 2-C-Methyl-D-erythritol 2,4-cyclodiphosphate + Reduced flavodoxin (R10859, EC 1.17.7.3). Catalysed by (E)-4-hydroxy-3-methylbut-2-enyl-diphosphate synthase: AcetOri_orf00307.
7) 1-Hydroxy-2-methyl-2-butenyl 4-diphosphate => Isopentenyl diphosphate. 1-Hydroxy-2-methyl-2-butenyl 4-diphosphate + 2 Reduced ferredoxin + 2 H+ <=> Isopentenyl diphosphate + 2 Oxidized ferredoxin + H2O (R05884, EC 1.17.7.4). Catalysed by 4-hydroxy-3-methylbut-2-en-1-yl diphosphate reductase: AcetOri_orf04507.
8) Isopentenyl diphosphate <=> Dimethylallyl diphosphate. Reaction R01123. No gene is listed for this step.

Reaction sequence 2 (genes listed for only part of it):
1) Dimethylallyl diphosphate + Isopentenyl diphosphate => Geranyl diphosphate. Dimethylallyl diphosphate + Isopentenyl diphosphate <=> Diphosphate + Geranyl diphosphate (R01658, EC 2.5.1.1). Catalysed by farnesyl diphosphate synthase: AcetOri_orf00709.
2) Geranyl diphosphate + Isopentenyl diphosphate => trans,trans-Farnesyl diphosphate. Geranyl diphosphate + Isopentenyl diphosphate <=> Diphosphate + trans,trans-Farnesyl diphosphate (R02003, EC 2.5.1.10). Catalysed by farnesyl diphosphate synthase: AcetOri_orf00709.
3) trans,trans-Farnesyl diphosphate + Isopentenyl diphosphate => Geranylgeranyl diphosphate. Reaction R02061. No gene is listed for this step.

Further reactions:
  1-Hydroxy-2-methyl-2-butenyl 4-diphosphate => Dimethylallyl diphosphate. Dimethylallyl diphosphate + 2 Oxidized ferredoxin + H2O <=> 1-Hydroxy-2-methyl-2-butenyl 4-diphosphate + 2 Reduced ferredoxin + 2 H+ (R08210, EC 1.17.7.4). Catalysed by 4-hydroxy-3-methylbut-2-en-1-yl diphosphate reductase: AcetOri_orf04507.
  trans,trans-Farnesyl diphosphate => di-trans,poly-cis-Undecaprenyl diphosphate. trans,trans-Farnesyl diphosphate + 8 Isopentenyl diphosphate <=> di-trans,poly-cis-Undecaprenyl diphosphate + 8 Diphosphate (R06447, EC 2.5.1.31). Catalysed by undecaprenyl diphosphate synthase: AcetOri_orf01738.
  trans,trans-Farnesyl diphosphate => all-trans-Octaprenyl diphosphate. trans,trans-Farnesyl diphosphate + 5 Isopentenyl diphosphate <=> all-trans-Octaprenyl diphosphate + 5 Diphosphate (R09248, EC 2.5.1.90). Catalysed by octaprenyl-diphosphate synthase: AcetOri_orf00178.

Compounds on the reference map, across all species:
Pyruvate; Acetyl-CoA; D-Glyceraldehyde 3-phosphate; Isopentenyl diphosphate; Dimethylallyl diphosphate; Acetoacetyl-CoA; Geranyl diphosphate; Geranylgeranyl diphosphate; (S)-3-Hydroxy-3-methylglutaryl-CoA; (R)-Mevalonate; trans,trans-Farnesyl diphosphate; (R)-5-Phosphomevalonate; (2E,6E)-Farnesol; (R)-5-Diphosphomevalonate; all-trans-Hexaprenyl diphosphate; cis-1,4-Polyisoprene; 2-trans,6-trans-Farnesal; all-trans-Nonaprenyl diphosphate; all-trans-Octaprenyl diphosphate; all-trans-Heptaprenyl diphosphate; Protein C-terminal S-farnesyl-L-cysteine; di-trans,poly-cis-Undecaprenyl diphosphate; Protein C-terminal S-farnesyl-L-cysteine methyl ester; Phytyl diphosphate; ditrans,polycis-Polyprenyl diphosphate; Polyprenol; 2-C-Methyl-D-erythritol 4-phosphate; 4-(Cytidine 5'-diphospho)-2-C-methyl-D-erythritol; 2-Phospho-4-(cytidine 5'-diphospho)-2-C-methyl-D-erythritol; 1-Deoxy-D-xylulose 5-phosphate; 2-C-Methyl-D-erythritol 2,4-cyclodiphosphate; 1-Hydroxy-2-methyl-2-butenyl 4-diphosphate; Isoprene; 2-cis,6-trans-Farnesyl diphosphate; all-trans-Decaprenyl diphosphate; trans,octacis-Decaprenyl diphosphate; Farnesylcysteine; 2-cis,6-cis-Farnesyl diphosphate; tritrans,heptacis-Undecaprenyl diphosphate; trans,polycis-Polyprenyl diphosphate; S-Farnesyl protein; trans,trans-Farnesyl phosphate; Isopentenyl phosphate; (R)-Mevalonate 3-phosphate; (R)-Mevalonate 3,5-bisphosphate; trans-Anhydromevalonate 5-phosphate

The pathway described above: Terpenoid backbone biosynthesis - Acetobacter orientalis
KEGG pathway aot00900
Class: Metabolism > Metabolism of terpenoids and polyketides

Terpenoids, also known as isoprenoids, are a large class of natural products consisting of isoprene (C5) units. There are two biosynthetic pathways, the mevalonate pathway and the non-mevalonate pathway or the MEP/DOXP pathway, for the terpenoid building blocks: isopentenyl diphosphate (IPP) and dimethylallyl diphosphate (DMAPP). The action of prenyltransferases then generates higher-order building blocks: geranyl diphosphate (GPP), farsenyl diphosphate (FPP), and geranylgeranyl diphosphate (GGPP), which are the precursors of monoterpenoids (C10), sesquiterpenoids (C15), and diterpenoids (C20), respectively. Condensation of these building blocks gives rise to the precursors of sterols (C30) and carotenoids (C40). The MEP/DOXP pathway is absent in higher animals and fungi, but in green plants the MEP/DOXP and mevalonate pathways co-exist in separate cellular compartments. The MEP/DOXP pathway, operating in the plastids, is responsible for the formation of essential oil monoterpenes and linalyl acetate, some sesquiterpenes, diterpenes, and carotenoids and phytol. The mevalonate pathway, operating in the cytosol, gives rise to triterpenes, sterols, and most sesquiterpenes.

Related pathways:
  Glycolysis / Gluconeogenesis; Ubiquinone and other terpenoid-quinone biosynthesis; Cysteine and methionine metabolism; Carotenoid biosynthesis; Sesquiterpenoid and triterpenoid biosynthesis
